A KEGG organism pathway
Organism: Ampullimonas aquatilis (Prokaryotes > Bacteria > Betaproteobacteria > Ampullimonas)
Genes are placed on KEGG's reference pathway by orthology. The organism may not use every step.
Only part of this genome's gene assignments is listed here.

Reactions
* Benzene => Phenol. Benzene + Oxygen + NADH + H+ <=> Phenol + NAD+ + H2O (R10042, EC 1.14.13.244). Catalysed by phenol/toluene 2-monooxygenase (NADH) P0/A0: ACMYR3_10470.
* Phenol => Catechol. Phenol + Oxygen + NADH + H+ <=> Catechol + NAD+ + H2O (R10043, EC 1.14.13.244). Catalysed by phenol/toluene 2-monooxygenase (NADH) P0/A0: ACMYR3_10470.
* 4-Chlorocatechol => 5-Chloro-2-hydroxymuconic semialdehyde. 4-Chlorocatechol + Oxygen <=> 5-Chloro-2-hydroxymuconic semialdehyde (R05406, EC 1.13.11.2). Catalysed by catechol 2,3-dioxygenase: ACMYR3_13280.

This pathway is Chlorocyclohexane and chlorobenzene degradation - Ampullimonas aquatilis.
KEGG pathway aaqa00361
Class: Metabolism > Xenobiotics biodegradation and metabolism
